Organism: Rattus norvegicus (translated from human by orthology)

Regulation collected from pathway and interaction resources:
1. Phosphorylation at Ser153 by Prkcz [HPRD, KEA, NCI-PID, PhosphoSite, phosphoELM; PMID 12551925, 14654844, 20068231, 20166139, 10891480]; Prkca [HPRD, KEA, PhosphoNetworks, PhosphoSite, phosphoELM; PMID 12551925, 14654844, 20068231, 20166139]; Prkcd [HPRD, KEA, PhosphoSite, SIGNOR, phosphoELM; PMID 12551925, 14654844, 20068231, 20166139]; Prkcg [HPRD, KEA, PhosphoSite, SIGNOR, phosphoELM; PMID 12551925, 14654844, 20068231, 20166139]; Prkcb [HPRD, KEA, PhosphoSite, phosphoELM; PMID 12551925, 14654844, 20068231, 20166139]; Prkca [PhosphoSite]

Target: Pebp1
Identifier: P31044
Protein name: Phosphatidylethanolamine-binding protein 1